EMBL GEMs Microvirgula aerodenitrificans DSM 15089: Lysine metabolism
Organism: Microvirgula aerodenitrificans DSM 15089
17 reactions and 10 genes.
The model file names no subsystems; reactions are grouped by the subsystem or pathway that their identifiers have in BiGG, VMH, KEGG or MetaCyc, so a group may be only a fragment of its pathway.

reaction | equation | compartment | EC | gene rule | PMID
Lysine oxygenase | L-Lysine + O2 → CO2 + H+ + H2O + 5-Aminopentanamide | cytosol | 1.13.12.2 | - | -
APENTAMAH | H2O + 5-Aminopentanamide → 5-Aminopentanoate + Ammonia | cytosol | 3.5.1.30 | - | -
5-aminopentanoate:2-oxoglutarate aminotransferase | 2-Oxoglutarate + 5-Aminopentanoate ⇌ L-Glutamate + 5-Oxopentanoate | cytosol | 2.6.1.48 | - | -
2 aminoadipate transaminase | L-Glutamate + 2 Oxoadipate ⇌ 2-Oxoglutarate + L 2 Aminoadipate | cytosol | 2.6.1.39 | - | -
D Lysine2 oxoglutarate aminotransferase | 2-Oxoglutarate + D-Lysine ⇌ D-Glutamate + 6-Amino-2-oxohexanoate | cytosol | - | WP_028500262.1 | -
PPD2CSPp spontaneous cyclization reaction | 6-Amino-2-oxohexanoate ⇌ H2O + Delta1-Piperideine-2-carboxylate | cytosol | - | - | -
L PipecolateNADP 2 oxidoreductase | H+ + NADPH + Delta1-Piperideine-2-carboxylate → NADP+ + L-Pipecolate | cytosol | 1.5.1.21 | WP_028498446.1 | -
L Pipecolateoxygen 1 6 oxidoreductase | O2 + L-Pipecolate → H+ + Hydrogen peroxide + 2,3,4,5-Tetrahydropyridine-2-carboxylate | cytosol | 1.5.3.7 | - | -
AAPSAS | H+ + H2O + 2,3,4,5-Tetrahydropyridine-2-carboxylate ⇌ L 2 Aminoadipate 6 semialdehyde | cytosol | 1.2.1.31, 1.4.1.18 | - | -
L-aminoadipate-semialdehyde dehydrogenase (NADH) | H2O + NAD+ + L 2 Aminoadipate 6 semialdehyde → 2 H+ + NADH + L 2 Aminoadipate | cytosol | 1.2.1.31 | - | -
D Lysinepyruvate aminotransferase | Pyruvate + D-Lysine ⇌ D-Alanine + 6-Amino-2-oxohexanoate | cytosol | - | WP_028500262.1 | -
Glutarate-semialdehyde:NAD+ oxidoreductase | H2O + NAD+ + 5-Oxopentanoate → 2 H+ + NADH + Glutarate | cytosol | 1.2.1.20 | WP_028497955.1 or WP_028498426.1 or WP_028499543.1 or WP_028500273.1 | -
Glutaryl-CoA synthetase | ATP + CoA + Glutarate → ADP + Phosphate + Glutaryl-CoA | cytosol | 6.2.1.6 | WP_028500669.1 | -
Glutaryl-CoA dehydrogenase (citosol) | FAD + H+ + Glutaryl-CoA → Crotonoyl-CoA + CO2 + FADH2 | cytosol | 1.3.99.7 | WP_028499555.1 | -
Lysine racemase | L-Lysine ⇌ D-Lysine | cytosol | 5.1.1.9 | - | -
2 Oxoadipatelipoamde 2 oxidoreductase decarboxylating and acceptor succinylating | H+ + 2 Oxoadipate + Lipoamide → CO2 + S-Glutaryldihydrolipoamide | cytosol | 1.2.4.2 | WP_028500673.1 | -
Glutaryl CoAdihydrolipoamide S succinyltransferase | CoA + S-Glutaryldihydrolipoamide → Dihydrolipoamide + Glutaryl-CoA | cytosol | 2.3.1.61 | WP_028500674.1 | -